# Basal cell carcinoma - Papio anubis (olive baboon)
KEGG pathway panu05217
Organism: Papio anubis (olive baboon) (Eukaryotes > Animals > Mammals > Primates)
Derived from the reference map by orthology, which does not show that the pathway is active here.
Class: Human Diseases > Cancer: specific types

Cancer of the skin is the most common cancer in Caucasians and basal cell carcinomas (BCC) account for 90% of all skin cancers. The vast majority of BCC cases are sporadic, though there is a rare familial syndrome basal cell nevus syndrome (BCNS, or Gorlin syndrome) that predisposes to development of BCC. In addition, there is strong epidemiological and genetic evidence that demonstrates UV exposure as a risk factor of prime importance. The development of basal cell carcinoma is associated with constitutive activation of sonic hedgehog signaling. The mutations in SMOH, PTCH1, and SHH in BCCs result in continuous activation of target genes. At a cellular level, sonic hedgehog signaling promotes cell proliferation. Mutations in TP53 are also found with high frequency (>50%) in sporadic BCC.

## Interactions and regulation (reference wiring, genes placed by orthology)
- Key: -> activation, -| inhibition, => induced expression, =| repressed expression, --- binding, -+- dissociation, ..> indirect effect, -/- lost interaction, ... state change.
- SHH -| PTCH1
- TP53 -/- CDKN1A; GADD45G/GADD45B/GADD45A; BAK1; DDB2; POLK
- SMO -> SUFU
- SUFU -/- GLI1/GLI2/GLI3
- GLI1/GLI2/GLI3 => BMP2/BMP4; HHIP; GLI1; PTCH1/PTCH2; WNT2 group (WNT2, WNT2B, WNT3, WNT4, WNT5A, WNT5B, WNT6, WNT7A, WNT7B, WNT8B, WNT8A, WNT9A, WNT9B, WNT10A, WNT10B, WNT11, WNT16, WNT1)
- WNT2 group -> FZD2 group (FZD2, FZD3, FZD4, FZD8, FZD5, FZD6, FZD1, FZD7, FZD10, FZD9)
- FZD2 group -> DVL1/DVL3/DVL2
- DVL1/DVL3/DVL2 -| GSK3B
- GSK3B -| CTNNB1
- CTNNB1 -> TCF7 group (TCF7, TCF7L1, TCF7L2, LEF1)
- KIF7 --- SUFU

## Genes
- WNT2 (100126674): protein Wnt-2 precursor [K00182]
- WNT2B (101008897): protein Wnt-2b [K00182]
- WNT3 (101001727): proto-oncogene Wnt-3 isoform X2 [K00312]
- WNT4 (101005424): protein Wnt-4 [K00408]
- WNT5A (100997755): protein Wnt-5a isoform X2 [K00444]
- WNT5B (101019776): protein Wnt-5b [K00444]
- WNT6 (100997506): protein Wnt-6 [K00445]
- WNT7A (101002180): protein Wnt-7a isoform X1 [K00572]
- WNT7B (101009898): protein Wnt-7b [K00572]
- WNT8B (101002037): protein Wnt-8b [K00714]
- WNT8A (101014279): protein Wnt-8a [K00714]
- WNT9A (100999626): protein Wnt-9a isoform X2 [K01064]
- WNT9B (101007522): protein Wnt-9b [K01064]
- WNT10A (100997855): protein Wnt-10a [K01357]
- WNT10B (101013252): protein Wnt-10b [K01357]
- WNT11 (101005798): protein Wnt-11 [K01384]
- WNT16 (101022538): protein Wnt-16 isoform X1 [K01558]
- APC (101015820): adenomatous polyposis coli protein isoform X7 [K02085]
- CTNNB1 (101014712): catenin beta-1 isoform X1 [K02105]
- FZD2 (101011059): frizzled-2 [K02235]
- FZD3 (101000744): frizzled-3 isoform X1 [K02329]
- DVL1 (101007009): LOW QUALITY PROTEIN: segment polarity protein dishevelled homolog DVL-1 [K02353]
- DVL3 (101007736): segment polarity protein dishevelled homolog DVL-3 isoform X6 [K02353]
- DVL2 (101019485): LOW QUALITY PROTEIN: segment polarity protein dishevelled homolog DVL-2 [K02353]
- FZD4 (101013533): frizzled-4 isoform X1 [K02354]
- FZD8 (101012990): LOW QUALITY PROTEIN: frizzled-8 [K02375]
- FZD5 (101013139): frizzled-5 [K02375]
- FZD6 (100999712): frizzled-6 [K02376]
- FZD1 (100137461): frizzled-1 [K02432]
- FZD7 (101015632): frizzled-7 [K02432]
- TCF7 (101024089): LOW QUALITY PROTEIN: transcription factor 7 [K02620]
- FZD10 (101004836): frizzled-10 [K02842]
- FZD9 (101010325): frizzled-9 [K02842]
- GSK3B (100998800): glycogen synthase kinase-3 beta isoform X1 [K03083; EC 2.7.11.26]
- WNT1 (101013629): proto-oncogene Wnt-1 [K03209]
- POLK (101006298): DNA polymerase kappa isoform X1 [K03511; EC 2.7.7.7]
- AXIN2 (101012942): axin-2 isoform X1 [K04385]
- GADD45G (100997308): growth arrest and DNA damage-inducible protein GADD45 gamma [K04402]
- GADD45B (101012106): growth arrest and DNA damage-inducible protein GADD45 beta isoform X2 [K04402]
- GADD45A (101014806): growth arrest and DNA damage-inducible protein GADD45 alpha [K04402]
- TP53 (101006608): cellular tumor antigen p53 [K04451]
- TCF7L1 (101017547): transcription factor 7-like 1 [K04490]
- TCF7L2 (101026705): transcription factor 7-like 2 isoform X20 [K04491]
- LEF1 (101017352): lymphoid enhancer-binding factor 1 isoform X2 [K04492]
- BMP4 (100137596): bone morphogenetic protein 4 precursor [K04662]
- PTCH1 (101018770): protein patched homolog 1 isoform X1 [K06225]
- SMO (100999654): smoothened homolog isoform X1 [K06226]
- SUFU (101024354): suppressor of fused homolog isoform X4 [K06229]
- GLI3 (101024392): transcriptional activator GLI3 isoform X1 [K06230]
- HHIP (101012826): hedgehog-interacting protein isoform X1 [K06231]
- CDKN1A (100999911): cyclin-dependent kinase inhibitor 1 [K06625]
- DDB2 (100998564): DNA damage-binding protein 2 isoform X1 [K10140]
- PTCH2 (101022723): protein patched homolog 2 isoform X3 [K11101]
- SHH (101020074): sonic hedgehog protein [K11988]
- BAK1 (101000115): bcl-2 homologous antagonist/killer isoform X2 [K14021]
- GLI1 (101000297): zinc finger protein GLI1 [K16797]
- GLI2 (101020631): zinc finger protein GLI2 [K16798]
- KIF7 (101025861): kinesin-like protein KIF7 isoform X2 [K18806]
- BMP2 (101025190): bone morphogenetic protein 2 [K21283]
